Pathway: Mycolic acid biosynthesis - Pigmentiphaga aceris
KEGG pathway pacr00074
Organism: Pigmentiphaga aceris (Prokaryotes > Bacteria > Betaproteobacteria > Pigmentiphaga)
Derived from the reference map by orthology, which does not show that the pathway is active here.
Class: Metabolism > Lipid metabolism

[Reactions]
  Malonyl-CoA + Acyl-carrier protein => Malonyl-[acyl-carrier protein]. Malonyl-CoA + Acyl-carrier protein <=> CoA + Malonyl-[acyl-carrier protein] (R01626, EC 2.3.1.39). Catalysed by [acyl-carrier-protein] S-malonyltransferase: fabD (FXN63_14730).
  Apo-[acyl-carrier protein] => Acyl-carrier protein. CoA + Apo-[acyl-carrier protein] <=> Adenosine 3',5'-bisphosphate + Acyl-carrier protein (R01625, EC 2.7.8.7). Catalysed by holo-[acyl-carrier protein] synthase: FXN63_14655.

[Other genes on the map]
  acpP (FXN63_14720): acyl carrier protein [K02078]
  FXN63_18615: acyl carrier protein [K02078]
  FXN63_18620: acyl carrier protein [K02078]
